Folate transport and metabolism - Companilactobacillus crustorum
KEGG pathway lct04981
Organism: Companilactobacillus crustorum (Prokaryotes > Bacteria > Bacilli > Companilactobacillus)
The steps and any description are KEGG's general ones. This genome's genes are matched to them by orthology.
Class: Organismal Systems > Digestive system

[Genes]
* BI355_0153: hypothetical protein [K01934; EC 6.3.3.2]
* BI355_0806: hypothetical protein [K01934; EC 6.3.3.2]
* BI355_1121: Dihydrofolate reductase [K00287; EC 1.5.1.3]
* BI355_1360: Serine hydroxymethyltransferase [K00600; EC 2.1.2.1]
* BI355_1122: Thymidylate synthase [K00560; EC 2.1.1.45]
